Lysine biosynthesis in Limnobacter SAORIC-580

Genome GCF_013004065.1 (Betaproteobacteria); 11 of 12 orthologous groups present.

- MetL1, Aspartate kinase (COG0527; EC 2.7.2.4): HKT17_RS06965 (WP_105028965.1, 418 aa)
- Asd, Aspartate-semialdehyde dehydrogenase (COG0136; EC 1.2.1.11): HKT17_RS06910 (WP_171101407.1, 373 aa)
- DapA, 4-hydroxy-tetrahydrodipicolinate synthase (COG0329; EC 4.3.3.7): HKT17_RS06000 (WP_105028800.1, 292 aa)
- DapB, 4-hydroxy-tetrahydrodipicolinate reductase (COG0289; EC 1.17.1.8): HKT17_RS09415 (WP_171099609.1, 272 aa)
- DapD, Tetrahydrodipicolinate N-succinyltransferase (COG2171; EC 2.3.1.117): HKT17_RS07900 (WP_171099124.1, 276 aa)
- AbgB, N-acetyldiaminopimelate deacetylase (COG1473; EC 3.5.1.47): HKT17_RS12260 (WP_171100406.1, 394 aa), HKT17_RS13025 (WP_171100615.1, 393 aa)
- DapF, Diaminopimelate epimerase (COG0253; EC 5.1.1.7): HKT17_RS11335 (WP_171100155.1, 291 aa)
- LysA, Diaminopimelate decarboxylase (COG0019; EC 4.1.1.20): HKT17_RS01985 (WP_205882531.1, 421 aa)
- ARO8, 2-aminoadipate aminotransferase (COG1167; EC 2.6.1.39): HKT17_RS03755 (WP_171097943.1, 461 aa), HKT17_RS10330 (WP_171099889.1, 480 aa)
- LysX, LysW-2-aminoadipate ligase (COG0189; EC 6.3.2.43): HKT17_RS01095 (WP_171097214.1, 320 aa)
- Lys2b, 2-aminoadipate reductase (COG3320; EC 1.2.1.31): HKT17_RS06170 (WP_171098634.1, 661 aa)
Not found in this genome: Saccharopine reductase (COG1748)
